A KEGG organism pathway
Organism: Polynucleobacter asymbioticus (Prokaryotes > Bacteria > Betaproteobacteria > Polynucleobacter)
Projected from a reference pathway through KEGG orthologs, so not all of it need apply to this organism.

[Interactions and regulation (reference wiring, genes placed by orthology)]
* Pnuc_1780 [MMAB] activates Cob(II)alamin by binding.
* Cobamide coenzyme activates Pnuc_0910 [MUT].
* Cobamide coenzyme binds Pnuc_0911 [MMAA].
* Pnuc_0911 [MMAA] binds Pnuc_0910 [MUT].

[Genes]
* Pnuc_1780: cob(I)alamin adenosyltransferase [K00798; EC 2.5.1.17]
* Pnuc_0910: methylmalonyl-CoA mutase [K01847; EC 5.4.99.2]
* Pnuc_0911: GTPase [K07588; EC 3.6.5.-]

This pathway is Cobalamin transport and metabolism - Polynucleobacter asymbioticus.
KEGG pathway pnu04980
Class: Organismal Systems > Digestive system
